# Cell wall organisation > cellulose > cellulose-hemicellulose network assembly > regulatory protein (KOBITO)

Organism: Citrus clementina
Source: MapMan bin assignment (PLAZA 5.0)

Genes assigned to this bin (3):
- Ciclev10006786m.g
- LOC18032927 (glycosyltransferase-like At3g57200)
- LOC18045057 (glycosyltransferase-like KOBITO 1)

Identifier: 21.1.2.3
Parent bin: Cell wall organisation > cellulose > cellulose-hemicellulose network assembly
